Glycine, serine and threonine metabolism - Candidatus Kinetoplastidibacterium blastocrithidiae (ex Strigomonas culicis)
KEGG pathway kbl00260
Organism: Candidatus Kinetoplastidibacterium blastocrithidiae (ex Strigomonas culicis) (Prokaryotes > Bacteria > Betaproteobacteria > Kinetoplastidibacterium)
Derived from the reference map by orthology, which does not show that the pathway is active here.
Class: Metabolism > Amino acid metabolism

[Threonine biosynthesis, aspartate => homoserine => threonine (module M00018, partly present)]
Step 1: L-Aspartate => 4-Phospho-L-aspartate. ATP + L-Aspartate <=> ADP + 4-Phospho-L-aspartate (R00480, EC 2.7.2.4). Catalysed by aspartate kinase: CKBE_00324.
Step 2: 4-Phospho-L-aspartate => L-Aspartate 4-semialdehyde. L-Aspartate 4-semialdehyde + Orthophosphate + NADP+ <=> 4-Phospho-L-aspartate + NADPH + H+ (R02291, EC 1.2.1.11). Catalysed by aspartate-semialdehyde dehydrogenase: CKBE_00348.
Step 3: L-Aspartate 4-semialdehyde <=> L-Homoserine. L-Homoserine + NAD+ <=> L-Aspartate 4-semialdehyde + NADH + H+ (R01773, EC 1.1.1.3). Catalysed by homoserine dehydrogenase: CKBE_00484. Alternatively: L-Homoserine + NADP+ <=> L-Aspartate 4-semialdehyde + NADPH + H+ (R01775, EC 1.1.1.3). Catalysed by homoserine dehydrogenase: CKBE_00484.
Step 4: L-Homoserine => O-Phospho-L-homoserine. Reaction R01771. No gene is listed for this step.
Step 5: O-Phospho-L-homoserine => L-Threonine. Reaction R01466. No gene is listed for this step.

[Further reactions]
Glycine <=> L-Serine. 5,10-Methylenetetrahydrofolate + Glycine + H2O <=> Tetrahydrofolate + L-Serine (R00945, EC 2.1.2.1). Catalysed by glycine hydroxymethyltransferase: glyA (CKBE_00020).
L-Serine => Pyruvate. L-Serine <=> Pyruvate + Ammonia (R00220, EC 4.3.1.19). Catalysed by threonine dehydratase: CKBE_00062.
3-Phosphonooxypyruvate <=> O-Phospho-L-serine. O-Phospho-L-serine + 2-Oxoglutarate <=> 3-Phosphonooxypyruvate + L-Glutamate (R04173, EC 2.6.1.52). Catalysed by phosphoserine aminotransferase: serC (CKBE_00546).
Dihydrolipoylprotein => Lipoylprotein. Dihydrolipoylprotein + NAD+ <=> Lipoylprotein + NADH + H+ (R03815, EC 1.8.1.4). Catalysed by dihydrolipoyl dehydrogenase: CKBE_00424, CKBE_00553.
L-Threonine => 2-Oxobutanoate. L-Threonine <=> 2-Oxobutanoate + Ammonia (R00996, EC 4.3.1.19). Catalysed by threonine dehydratase: CKBE_00062.
L-Serine => L-Tryptophan. L-Serine + Indoleglycerol phosphate <=> L-Tryptophan + D-Glyceraldehyde 3-phosphate + H2O (R02722, EC 4.2.1.20). Catalysed by tryptophan synthase alpha chain: CKBE_00586; tryptophan synthase beta chain: CKBE_00587.
2-Phospho-D-glycerate <=> 3-Phospho-D-glycerate (R01518, EC 5.4.2.11). Catalysed by 2,3-bisphosphoglycerate-dependent phosphoglycerate mutase: CKBE_00050.
